MapMan bin: Protein biosynthesis > ribosome biogenesis > large ribosomal subunit (LSU) > LSU processome > pre-60S ribosomal subunit nuclear export
Species: Medicago truncatula
Database: MapMan bin assignment (PLAZA 5.0)
Identifier: 17.1.2.2.2
Parent bin: Protein biosynthesis > ribosome biogenesis > large ribosomal subunit (LSU) > LSU processome
Child terms with annotated genes: Protein biosynthesis > ribosome biogenesis > large ribosomal subunit (LSU) > LSU processome > pre-60S ribosomal subunit nuclear export > NOC export complexes (5); Protein biosynthesis > ribosome biogenesis > large ribosomal subunit (LSU) > LSU processome > pre-60S ribosomal subunit nuclear export > export factor (ARX1) (2); Protein biosynthesis > ribosome biogenesis > large ribosomal subunit (LSU) > LSU processome > pre-60S ribosomal subunit nuclear export > export factor (Bud20) (1); Protein biosynthesis > ribosome biogenesis > large ribosomal subunit (LSU) > LSU processome > pre-60S ribosomal subunit nuclear export > ATP-dependent export factor (MDN1) (1); Protein biosynthesis > ribosome biogenesis > large ribosomal subunit (LSU) > LSU processome > pre-60S ribosomal subunit nuclear export > export factor (NMD3) (3); Protein biosynthesis > ribosome biogenesis > large ribosomal subunit (LSU) > LSU processome > pre-60S ribosomal subunit nuclear export > export factor (MRT4) (1)

Protein biosynthesis > ribosome biogenesis > large ribosomal subunit (LSU) > LSU processome > pre-60S ribosomal subunit nuclear export > NOC export complexes (5):
Medtr1g110560 Medtr4g119670 Medtr5g019130 Medtr6g033410 Medtr7g070240

Protein biosynthesis > ribosome biogenesis > large ribosomal subunit (LSU) > LSU processome > pre-60S ribosomal subunit nuclear export > export factor (ARX1) (2):
- Medtr2g078290
- Medtr7g069390

Protein biosynthesis > ribosome biogenesis > large ribosomal subunit (LSU) > LSU processome > pre-60S ribosomal subunit nuclear export > export factor (Bud20) (1):
Medtr1g063190

Protein biosynthesis > ribosome biogenesis > large ribosomal subunit (LSU) > LSU processome > pre-60S ribosomal subunit nuclear export > ATP-dependent export factor (MDN1) (1):
Medtr8g018890

Protein biosynthesis > ribosome biogenesis > large ribosomal subunit (LSU) > LSU processome > pre-60S ribosomal subunit nuclear export > export factor (NMD3) (3):
Medtr3g064880 Medtr4g107030 Medtr5g091890

Protein biosynthesis > ribosome biogenesis > large ribosomal subunit (LSU) > LSU processome > pre-60S ribosomal subunit nuclear export > export factor (MRT4) (1):
- Medtr2g007780
